# Mismatch repair - Hujiaoplasma nucleasis
KEGG pathway tbk03430
Organism: Hujiaoplasma nucleasis (Prokaryotes > Bacteria > Mycoplasmatota > Hujiaoplasma)
Projected from a reference pathway through KEGG orthologs, so not all of it need apply to this organism.
Class: Genetic Information Processing > Replication and repair

Genes:
mutS (HF295_02340): DNA mismatch repair protein MutS [K03555]
HF295_01490: endonuclease MutS2 [K07456]
mutL (HF295_02335): DNA mismatch repair endonuclease MutL [K03572]
HF295_06405: UvrD-helicase domain-containing protein [K03657; EC 5.6.2.4]
HF295_02220: exodeoxyribonuclease VII large subunit [K03601; EC 3.1.11.6]
xseB (HF295_02215): exodeoxyribonuclease VII small subunit [K03602; EC 3.1.11.6]
recJ (HF295_01395): single-stranded-DNA-specific exonuclease RecJ [K07462; EC 3.1.-.-]
HF295_01740: single-stranded DNA-binding protein [K03111]
HF295_04500: hypothetical protein [K03111]
ssb (HF295_05165): single-stranded DNA-binding protein [K03111]
HF295_06950: DNA polymerase III subunit alpha [K02337; EC 2.7.7.7]
HF295_00210: PolC-type DNA polymerase III [K03763; EC 2.7.7.7]
dnaN (HF295_06200): DNA polymerase III subunit beta [K02338; EC 2.7.7.7]
dnaX (HF295_06025): DNA polymerase III subunit gamma/tau [K02343; EC 2.7.7.7]
holA (HF295_00765): DNA polymerase III subunit delta [K02340; EC 2.7.7.7]
HF295_05435: hypothetical protein [K02341; EC 2.7.7.7]
ligA (HF295_06410): NAD-dependent DNA ligase LigA [K01972; EC 6.5.1.2]
